Molybdopterin biosynthesis in Pheucticus melanocephalus

Class: Cofactor biosynthesis. Proteins placed by automatic annotation (unreviewed entries).

Other members. Genes: Mocs2_1 (PHEMEL_R14279, A0A7K7CR78), Mocs1_0 (PHEMEL_R00527, A0A7K7D1E0)
